Coenzyme A biosynthesis in Macrococcoides goetzii

Class: Cofactor biosynthesis. Proteins placed by automatic annotation (unreviewed entries).

Sub-pathway: CoA from (R)-pantothenate
Step 3 of 5: phosphopantothenoylcysteine decarboxylase (EC 4.1.1.36); phosphopantothenate--cysteine ligase (CTP) (EC 6.3.2.5). Genes: coaBC (BFS35_004080, A0A2G5NRX2)
  N-[(R)-4-phosphopantothenoyl]-L-cysteine + H(+) = (R)-4'-phosphopantetheine + CO2 [RHEA:16793]
  (R)-4'-phosphopantothenate + L-cysteine + CTP = N-[(R)-4-phosphopantothenoyl]-L-cysteine + CMP + diphosphate + H(+) [RHEA:19397]
Step 4 of 5: pantetheine-phosphate adenylyltransferase (EC 2.7.7.3). Genes: coaD (BFS35_004685, A0A2G5NMZ8)
  (R)-4'-phosphopantetheine + ATP + H(+) = 3'-dephospho-CoA + diphosphate [RHEA:19801]
Step 5 of 5: dephospho-CoA kinase (EC 2.7.1.24). Genes: coaE (BFS35_000745, A0A2G5NP28)
  3'-dephospho-CoA + ATP = ADP + CoA + H(+) [RHEA:18245]
